One subsystem of EMBL GEMs Novosphingobium naphthalenivorans NBRC 102051, a genome-scale metabolic model of Novosphingobium naphthalenivorans NBRC 102051: 3 reactions and 6 genes.
The model file names no subsystems; reactions are grouped by the subsystem or pathway that their identifiers have in BiGG, VMH, KEGG or MetaCyc, so a group may be only a fragment of its pathway.

1. Phosphoribosylformylglycinamidine synthase, EC 6.3.5.3
   ATP + N2-Formyl-N1-(5-phospho-D-ribosyl)glycinamide + L-Glutamine + H2O → ADP + 2-(Formamido)-N1-(5-phospho-D-ribosyl)acetamidine + L-Glutamate + 2 H+ + Phosphate  (cytosol)
   Genes: WP_067732724.1 and WP_067736309.1 and WP_067736312.1

2. Phosphoribosylaminoimidazole synthetase, EC 6.3.3.1
   ATP + 2-(Formamido)-N1-(5-phospho-D-ribosyl)acetamidine → ADP + 5-amino-1-(5-phospho-D-ribosyl)imidazole + H+ + Phosphate  (cytosol)
   Genes: WP_067736331.1

3. Uricase, EC 1.7.3.3
   2 H2O + O2 + Urate → Allantoin + CO2 + Hydrogen peroxide  (cytosol)
   Genes: WP_067734801.1 or WP_067734830.1

Subsystem: Nucleotides and nucleic acids